A KEGG organism pathway
Organism: Anaerobacillus isosaccharinicus (Prokaryotes > Bacteria > Bacilli > Anaerobacillus)
Derived from the reference map by orthology, which does not show that the pathway is active here.

[Reaction sequence 1]
Step 1: Acetyl-[acyl-carrier protein] + Malonyl-[acyl-carrier protein] => Acetoacetyl-[acp]. Acetyl-[acyl-carrier protein] + Malonyl-[acyl-carrier protein] <=> Acetoacetyl-[acp] + CO2 + Acyl-carrier protein (R04355, EC 2.3.1.179). Catalysed by 3-oxoacyl-[acyl-carrier-protein] synthase II: fabF (AWH56_015625), fabF (AWH56_019935).
Step 2: Acetoacetyl-[acp] <=> (3R)-3-Hydroxybutanoyl-[acyl-carrier protein]. (3R)-3-Hydroxybutanoyl-[acyl-carrier protein] + NADP+ <=> Acetoacetyl-[acp] + NADPH + H+ (R04533, EC 1.1.1.100). Catalysed by 3-oxoacyl-[acyl-carrier protein] reductase: AWH56_003395, fabG (AWH56_010240), AWH56_012350, AWH56_014180, fabG (AWH56_015235), fabG (AWH56_017125), ymfI (AWH56_017655), AWH56_018005.
Step 3: (3R)-3-Hydroxybutanoyl-[acyl-carrier protein] <=> But-2-enoyl-[acyl-carrier protein]. (3R)-3-Hydroxybutanoyl-[acyl-carrier protein] <=> But-2-enoyl-[acyl-carrier protein] + H2O (R04428, EC 4.2.1.59). Catalysed by 3-hydroxyacyl-[acyl-carrier-protein] dehydratase: fabZ (AWH56_006125).
Step 4: But-2-enoyl-[acyl-carrier protein] <=> Butyryl-[acp]. Butyryl-[acp] + NAD+ <=> But-2-enoyl-[acyl-carrier protein] + NADH + H+ (R04429, EC 1.3.1.9). Catalysed by enoyl-[acyl-carrier protein] reductase I: fabI (AWH56_015810). Alternatively: Butyryl-[acp] + NADP+ <=> But-2-enoyl-[acyl-carrier protein] + NADPH + H+ (R04430, EC 1.3.1.10, 1.3.1.104). Catalysed by enoyl-[acyl-carrier protein] reductase I: fabI; enoyl-[acyl-carrier protein] reductase III: fabL (AWH56_003345).
Step 5: Butyryl-[acp] + Malonyl-[acyl-carrier protein] => 3-Oxohexanoyl-[acp]. Butyryl-[acp] + Malonyl-[acyl-carrier protein] <=> 3-Oxohexanoyl-[acp] + CO2 + Acyl-carrier protein (R04952, EC 2.3.1.179). Catalysed by 3-oxoacyl-[acyl-carrier-protein] synthase II: fabF.
Step 6: 3-Oxohexanoyl-[acp] <=> (3R)-3-Hydroxyhexanoyl-[acyl-carrier protein]. (3R)-3-Hydroxyhexanoyl-[acyl-carrier protein] + NADP+ <=> 3-Oxohexanoyl-[acp] + NADPH + H+ (R04953, EC 1.1.1.100). Catalysed by 3-oxoacyl-[acyl-carrier protein] reductase: AWH56_003395, fabG, AWH56_012350, AWH56_014180, ymfI, AWH56_018005.
Step 7: (3R)-3-Hydroxyhexanoyl-[acyl-carrier protein] <=> trans-Hex-2-enoyl-[acp]. (3R)-3-Hydroxyhexanoyl-[acyl-carrier protein] <=> trans-Hex-2-enoyl-[acp] + H2O (R04954, EC 4.2.1.59). Catalysed by 3-hydroxyacyl-[acyl-carrier-protein] dehydratase: fabZ.
Step 8: trans-Hex-2-enoyl-[acp] <=> Hexanoyl-[acp]. Hexanoyl-[acp] + NAD+ <=> trans-Hex-2-enoyl-[acp] + NADH + H+ (R04955, EC 1.3.1.9). Catalysed by enoyl-[acyl-carrier protein] reductase I: fabI. Alternatively: Hexanoyl-[acp] + NADP+ <=> trans-Hex-2-enoyl-[acp] + NADPH + H+ (R04956, EC 1.3.1.10, 1.3.1.104). Catalysed by enoyl-[acyl-carrier protein] reductase I: fabI; enoyl-[acyl-carrier protein] reductase III: fabL.
Step 9: Hexanoyl-[acp] + Malonyl-[acyl-carrier protein] => 3-Oxooctanoyl-[acp]. Hexanoyl-[acp] + Malonyl-[acyl-carrier protein] <=> 3-Oxooctanoyl-[acp] + CO2 + Acyl-carrier protein (R04957, EC 2.3.1.179). Catalysed by 3-oxoacyl-[acyl-carrier-protein] synthase II: fabF.
Step 10: 3-Oxooctanoyl-[acp] <=> (3R)-3-Hydroxyoctanoyl-[acyl-carrier protein]. (3R)-3-Hydroxyoctanoyl-[acyl-carrier protein] + NADP+ <=> 3-Oxooctanoyl-[acp] + NADPH + H+ (R04536, EC 1.1.1.100). Catalysed by 3-oxoacyl-[acyl-carrier protein] reductase: AWH56_003395, fabG, AWH56_012350, AWH56_014180, ymfI, AWH56_018005.
Step 11: (3R)-3-Hydroxyoctanoyl-[acyl-carrier protein] <=> trans-Oct-2-enoyl-[acp]. (3R)-3-Hydroxyoctanoyl-[acyl-carrier protein] <=> trans-Oct-2-enoyl-[acp] + H2O (R04537, EC 4.2.1.59). Catalysed by 3-hydroxyacyl-[acyl-carrier-protein] dehydratase: fabZ.
Step 12: trans-Oct-2-enoyl-[acp] <=> Octanoyl-[acp]. Octanoyl-[acp] + NAD+ <=> trans-Oct-2-enoyl-[acp] + NADH + H+ (R04958, EC 1.3.1.9). Catalysed by enoyl-[acyl-carrier protein] reductase I: fabI. Alternatively: Octanoyl-[acp] + NADP+ <=> trans-Oct-2-enoyl-[acp] + NADPH + H+ (R04959, EC 1.3.1.10, 1.3.1.104). Catalysed by enoyl-[acyl-carrier protein] reductase I: fabI; enoyl-[acyl-carrier protein] reductase III: fabL.
Step 13: Octanoyl-[acp] + Malonyl-[acyl-carrier protein] => 3-Oxodecanoyl-[acp]. Octanoyl-[acp] + Malonyl-[acyl-carrier protein] <=> 3-Oxodecanoyl-[acp] + CO2 + Acyl-carrier protein (R04960, EC 2.3.1.179). Catalysed by 3-oxoacyl-[acyl-carrier-protein] synthase II: fabF.
Step 14: 3-Oxodecanoyl-[acp] <=> (3R)-3-Hydroxydecanoyl-[acyl-carrier protein]. (3R)-3-Hydroxydecanoyl-[acyl-carrier protein] + NADP+ <=> 3-Oxodecanoyl-[acp] + NADPH (R04534, EC 1.1.1.100). Catalysed by 3-oxoacyl-[acyl-carrier protein] reductase: AWH56_003395, fabG, AWH56_012350, AWH56_014180, ymfI, AWH56_018005.
Step 15: (3R)-3-Hydroxydecanoyl-[acyl-carrier protein] <=> trans-Dec-2-enoyl-[acp]. (3R)-3-Hydroxydecanoyl-[acyl-carrier protein] <=> trans-Dec-2-enoyl-[acp] + H2O (R04535, EC 4.2.1.59). Catalysed by 3-hydroxyacyl-[acyl-carrier-protein] dehydratase: fabZ.
Step 16: trans-Dec-2-enoyl-[acp] <=> Decanoyl-[acp]. Decanoyl-[acp] + NAD+ <=> trans-Dec-2-enoyl-[acp] + NADH + H+ (R04961, EC 1.3.1.9). Catalysed by enoyl-[acyl-carrier protein] reductase I: fabI. Alternatively: Decanoyl-[acp] + NADP+ <=> trans-Dec-2-enoyl-[acp] + NADPH + H+ (R04962, EC 1.3.1.10, 1.3.1.104). Catalysed by enoyl-[acyl-carrier protein] reductase I: fabI; enoyl-[acyl-carrier protein] reductase III: fabL.
Step 17: Decanoyl-[acp] + Malonyl-[acyl-carrier protein] => 3-Oxododecanoyl-[acp]. Decanoyl-[acp] + Malonyl-[acyl-carrier protein] <=> 3-Oxododecanoyl-[acp] + CO2 + Acyl-carrier protein (R04963, EC 2.3.1.179). Catalysed by 3-oxoacyl-[acyl-carrier-protein] synthase II: fabF.
Step 18: 3-Oxododecanoyl-[acp] <=> (3R)-3-Hydroxydodecanoyl-[acyl-carrier protein]. (3R)-3-Hydroxydodecanoyl-[acyl-carrier protein] + NADP+ <=> 3-Oxododecanoyl-[acp] + NADPH + H+ (R04964, EC 1.1.1.100). Catalysed by 3-oxoacyl-[acyl-carrier protein] reductase: AWH56_003395, fabG, AWH56_012350, AWH56_014180, ymfI, AWH56_018005.
Step 19: (3R)-3-Hydroxydodecanoyl-[acyl-carrier protein] <=> trans-Dodec-2-enoyl-[acp]. (3R)-3-Hydroxydodecanoyl-[acyl-carrier protein] <=> trans-Dodec-2-enoyl-[acp] + H2O (R04965, EC 4.2.1.59). Catalysed by 3-hydroxyacyl-[acyl-carrier-protein] dehydratase: fabZ.
Step 20: trans-Dodec-2-enoyl-[acp] <=> Dodecanoyl-[acyl-carrier protein]. Dodecanoyl-[acyl-carrier protein] + NAD+ <=> trans-Dodec-2-enoyl-[acp] + NADH + H+ (R04724, EC 1.3.1.9). Catalysed by enoyl-[acyl-carrier protein] reductase I: fabI. Alternatively: Dodecanoyl-[acyl-carrier protein] + NADP+ <=> trans-Dodec-2-enoyl-[acp] + NADPH + H+ (R04725, EC 1.3.1.10, 1.3.1.104). Catalysed by enoyl-[acyl-carrier protein] reductase I: fabI; enoyl-[acyl-carrier protein] reductase III: fabL.
Step 21: Dodecanoyl-[acyl-carrier protein] + Malonyl-[acyl-carrier protein] => 3-Oxotetradecanoyl-[acp]. Dodecanoyl-[acyl-carrier protein] + Malonyl-[acyl-carrier protein] <=> 3-Oxotetradecanoyl-[acp] + CO2 + Acyl-carrier protein (R04726, EC 2.3.1.179). Catalysed by 3-oxoacyl-[acyl-carrier-protein] synthase II: fabF.
Step 22: 3-Oxotetradecanoyl-[acp] <=> (3R)-3-Hydroxytetradecanoyl-[acyl-carrier protein]. (3R)-3-Hydroxytetradecanoyl-[acyl-carrier protein] + NADP+ <=> 3-Oxotetradecanoyl-[acp] + NADPH + H+ (R04566, EC 1.1.1.100). Catalysed by 3-oxoacyl-[acyl-carrier protein] reductase: AWH56_003395, fabG, AWH56_012350, AWH56_014180, ymfI, AWH56_018005.
Step 23: (3R)-3-Hydroxytetradecanoyl-[acyl-carrier protein] <=> trans-Tetradec-2-enoyl-[acp]. (3R)-3-Hydroxytetradecanoyl-[acyl-carrier protein] <=> trans-Tetradec-2-enoyl-[acp] + H2O (R04568, EC 4.2.1.59). Catalysed by 3-hydroxyacyl-[acyl-carrier-protein] dehydratase: fabZ.
Step 24: trans-Tetradec-2-enoyl-[acp] <=> Tetradecanoyl-[acp]. Tetradecanoyl-[acp] + NAD+ <=> trans-Tetradec-2-enoyl-[acp] + NADH + H+ (R04966, EC 1.3.1.9). Catalysed by enoyl-[acyl-carrier protein] reductase I: fabI. Alternatively: Tetradecanoyl-[acp] + NADP+ <=> trans-Tetradec-2-enoyl-[acp] + NADPH + H+ (R04967, EC 1.3.1.10, 1.3.1.104). Catalysed by enoyl-[acyl-carrier protein] reductase I: fabI; enoyl-[acyl-carrier protein] reductase III: fabL.
Step 25: Tetradecanoyl-[acp] + Malonyl-[acyl-carrier protein] => 3-Oxohexadecanoyl-[acp]. Tetradecanoyl-[acp] + Malonyl-[acyl-carrier protein] <=> 3-Oxohexadecanoyl-[acp] + CO2 + Acyl-carrier protein (R04968, EC 2.3.1.179). Catalysed by 3-oxoacyl-[acyl-carrier-protein] synthase II: fabF.
Step 26: 3-Oxohexadecanoyl-[acp] <=> (3R)-3-Hydroxypalmitoyl-[acyl-carrier protein]. (3R)-3-Hydroxypalmitoyl-[acyl-carrier protein] + NADP+ <=> 3-Oxohexadecanoyl-[acp] + NADPH + H+ (R04543, EC 1.1.1.100). Catalysed by 3-oxoacyl-[acyl-carrier protein] reductase: AWH56_003395, fabG, AWH56_012350, AWH56_014180, ymfI, AWH56_018005.
Step 27: (3R)-3-Hydroxypalmitoyl-[acyl-carrier protein] <=> trans-Hexadec-2-enoyl-[acp]. (3R)-3-Hydroxypalmitoyl-[acyl-carrier protein] <=> trans-Hexadec-2-enoyl-[acp] + H2O (R04544, EC 4.2.1.59). Catalysed by 3-hydroxyacyl-[acyl-carrier-protein] dehydratase: fabZ.
Step 28: trans-Hexadec-2-enoyl-[acp] <=> Hexadecanoyl-[acp]. Hexadecanoyl-[acp] + NAD+ <=> trans-Hexadec-2-enoyl-[acp] + NADH + H+ (R04969, EC 1.3.1.9). Catalysed by enoyl-[acyl-carrier protein] reductase I: fabI. Alternatively: Hexadecanoyl-[acp] + NADP+ <=> trans-Hexadec-2-enoyl-[acp] + NADPH + H+ (R04970, EC 1.3.1.10, 1.3.1.104). Catalysed by enoyl-[acyl-carrier protein] reductase I: fabI; enoyl-[acyl-carrier protein] reductase III: fabL.

[Reaction sequence 2 (genes listed for only part of it)]
Step 1: Acetyl-CoA <=> Malonyl-CoA. ATP + Acetyl-CoA + HCO3- <=> ADP + Orthophosphate + Malonyl-CoA (R00742, EC 6.4.1.2). Catalysed by acetyl-CoA carboxylase, biotin carboxylase subunit: AWH56_000745, accC (AWH56_015150), accC (AWH56_026100); acetyl-CoA carboxylase carboxyl transferase subunit alpha: accA (AWH56_014265); acetyl-CoA carboxylase carboxyl transferase subunit beta: accD (AWH56_014260); acetyl-CoA carboxylase biotin carboxyl carrier protein: AWH56_000740, accB (AWH56_015160), accB (AWH56_026105).
Step 2: Malonyl-CoA => Malonyl-[acyl-carrier protein]. Malonyl-CoA + Acyl-carrier protein <=> CoA + Malonyl-[acyl-carrier protein] (R01626, EC 2.3.1.39). Catalysed by [acyl-carrier-protein] S-malonyltransferase: fabD (AWH56_017120).
Step 3: From the substrate of step 1: Acetyl-CoA => Acetyl-[acyl-carrier protein]. Reaction R01624. No gene is listed for this step.
Step 4: Acetyl-[acyl-carrier protein] + Malonyl-[acyl-carrier protein] => Acetoacetyl-[acp]. Reaction R04355 (fabF), as in step 1 of reaction sequence 1.
- Alternative to steps 3-4: Acetyl-CoA + Malonyl-[acyl-carrier protein] => Acetoacetyl-[acp]. Acetyl-CoA + Malonyl-[acyl-carrier protein] <=> Acetoacetyl-[acp] + CoA + CO2 (R10707, EC 2.3.1.180). Catalysed by 3-oxoacyl-[acyl-carrier-protein] synthase III: AWH56_010225, AWH56_015620, AWH56_019940.

[Further reactions]
- Hexadecanoic acid => Palmitoyl-CoA. ATP + Hexadecanoic acid + CoA <=> AMP + Palmitoyl-CoA + Diphosphate (R01280, EC 6.2.1.3). Catalysed by long-chain-fatty-acid---CoA ligase: AWH56_014520, AWH56_014525.
- Acyl-[acyl-carrier protein] + Malonyl-[acyl-carrier protein] => 3-Oxoacyl-[acyl-carrier protein]. Acyl-[acyl-carrier protein] + Malonyl-[acyl-carrier protein] <=> 3-Oxoacyl-[acyl-carrier protein] + CO2 + Acyl-carrier protein (R02768, EC 2.3.1.179). Catalysed by 3-oxoacyl-[acyl-carrier-protein] synthase II: fabF.
- 3-Oxoacyl-[acyl-carrier protein] <=> (3R)-3-Hydroxyacyl-[acyl-carrier protein]. (3R)-3-Hydroxyacyl-[acyl-carrier protein] + NADP+ <=> 3-Oxoacyl-[acyl-carrier protein] + NADPH + H+ (R02767, EC 1.1.1.100). Catalysed by 3-oxoacyl-[acyl-carrier protein] reductase: AWH56_003395, fabG, AWH56_012350, AWH56_014180, ymfI, AWH56_018005.
- (3R)-3-Hydroxyacyl-[acyl-carrier protein] <=> trans-2,3-Dehydroacyl-[acyl-carrier protein]. (3R)-3-Hydroxyacyl-[acyl-carrier protein] <=> trans-2,3-Dehydroacyl-[acyl-carrier protein] + H2O (R10208, EC 4.2.1.59). Catalysed by 3-hydroxyacyl-[acyl-carrier-protein] dehydratase: fabZ.
- trans-2,3-Dehydroacyl-[acyl-carrier protein] <=> Acyl-[acyl-carrier protein]. Acyl-[acyl-carrier protein] + NAD+ <=> trans-2,3-Dehydroacyl-[acyl-carrier protein] + NADH + H+ (R01403, EC 1.3.1.9). Catalysed by enoyl-[acyl-carrier protein] reductase I: fabI.
- trans-2,3-Dehydroacyl-[acyl-carrier protein] <=> Acyl-[acyl-carrier protein]. Acyl-[acyl-carrier protein] + NADP+ <=> trans-2,3-Dehydroacyl-[acyl-carrier protein] + NADPH + H+ (R01404, EC 1.3.1.10, 1.3.1.104). Catalysed by enoyl-[acyl-carrier protein] reductase I: fabI; enoyl-[acyl-carrier protein] reductase III: fabL.
- Hexadecanoyl-[acp] + Malonyl-[acyl-carrier protein] => 3-Oxostearoyl-[acp]. Hexadecanoyl-[acp] + Malonyl-[acyl-carrier protein] <=> 3-Oxostearoyl-[acp] + Acyl-carrier protein + CO2 (R07762, EC 2.3.1.179). Catalysed by 3-oxoacyl-[acyl-carrier-protein] synthase II: fabF.
- 3-Oxostearoyl-[acp] <=> (3R)-3-Hydroxyoctadecanoyl-[acyl-carrier protein]. 3-Oxostearoyl-[acp] + NADPH + H+ <=> (3R)-3-Hydroxyoctadecanoyl-[acyl-carrier protein] + NADP+ (R07763, EC 1.1.1.100). Catalysed by 3-oxoacyl-[acyl-carrier protein] reductase: AWH56_003395, fabG, AWH56_012350, AWH56_014180, ymfI, AWH56_018005.
- (3R)-3-Hydroxyoctadecanoyl-[acyl-carrier protein] <=> (2E)-Octadecenoyl-[acp]. (3R)-3-Hydroxyoctadecanoyl-[acyl-carrier protein] <=> (2E)-Octadecenoyl-[acp] + H2O (R07764, EC 2.3.1.-, 4.2.1.-). Catalysed by 3-hydroxyacyl-[acyl-carrier-protein] dehydratase: fabZ.
- (2E)-Octadecenoyl-[acp] <=> Octadecanoyl-[acyl-carrier protein]. (2E)-Octadecenoyl-[acp] + NADH + H+ <=> Octadecanoyl-[acyl-carrier protein] + NAD+ (R07765, EC 1.3.1.9). Catalysed by enoyl-[acyl-carrier protein] reductase I: fabI.
- Octadecanoyl-[acyl-carrier protein] => Oleoyl-[acyl-carrier protein]. Octadecanoyl-[acyl-carrier protein] + 2 Reduced ferredoxin + Oxygen + 2 H+ <=> Oleoyl-[acyl-carrier protein] + 2 Oxidized ferredoxin + 2 H2O (R03370, EC 1.14.19.2). Catalysed by acyl-[acyl-carrier protein] desaturase: AWH56_020900.
- Hexadecanoyl-[acp] => Hexadecenoyl-[acyl-carrier protein]. Hexadecanoyl-[acp] + 2 Reduced ferredoxin + Oxygen + 2 H+ <=> Hexadecenoyl-[acyl-carrier protein] + 2 Oxidized ferredoxin + 2 H2O (R08161, EC 1.14.19.2). Catalysed by acyl-[acyl-carrier protein] desaturase: AWH56_020900.
- Long-chain fatty acid => Long-chain acyl-CoA. ATP + Long-chain fatty acid + CoA <=> AMP + Diphosphate + Long-chain acyl-CoA (R00390, EC 6.2.1.3). Catalysed by long-chain-fatty-acid---CoA ligase: AWH56_014520, AWH56_014525.

[Other genes on the map]
- acpP (AWH56_017130): acyl carrier protein [K02078]

This pathway is Fatty acid biosynthesis - Anaerobacillus isosaccharinicus.
KEGG pathway aia00061
Class: Metabolism > Lipid metabolism

[Modules complete in this genome]
- beta-Oxidation, acyl-CoA synthesis (M00086)
- Fatty acid biosynthesis, initiation (M00082)
- Fatty acid biosynthesis, elongation (M00083)
